Organism: Rhizobium esperanzae. Proteins placed by automatic annotation (unreviewed entries).

Sub-pathway: (R)-pantoate from 3-methyl-2-oxobutanoate
Step 1 of 2: 3-methyl-2-oxobutanoate hydroxymethyltransferase (EC 2.1.2.11). Genes: panB (GGE15_000877, A0A7W6UG74)
  (6R)-5,10-methylene-5,6,7,8-tetrahydrofolate + 3-methyl-2-oxobutanoate + H2O = 2-dehydropantoate + (6S)-5,6,7,8-tetrahydrofolate [RHEA:11824]
Step 2 of 2: 2-dehydropantoate 2-reductase (EC 1.1.1.169). Genes: GGE15_007001 (A0A7W6USS8)
  (R)-pantoate + NADP(+) = 2-dehydropantoate + NADPH + H(+) [RHEA:16233]

Sub-pathway: (R)-pantothenate from (R)-pantoate and beta-alanine
Step 1 of 1: pantoate--beta-alanine ligase (AMP-forming) (EC 6.3.2.1). Genes: panC (GGE15_000876, A0A7W6UID3)
  (R)-pantoate + beta-alanine + ATP = (R)-pantothenate + AMP + diphosphate + H(+) [RHEA:10912]

Pathway: (R)-pantothenate biosynthesis (cofactor biosynthesis) in Rhizobium esperanzae.
